Urate degradation in Pseudomonas mucidolens

Class: Purine metabolism. Proteins placed by automatic annotation (unreviewed entries).

Sub-pathway: (S)-allantoin from urate
Step 3 of 3: 2-oxo-4-hydroxy-4-carboxy-5-ureidoimidazoline decarboxylase (EC 4.1.1.97). Genes: SAMN05216202_2896 (A0A1H2N3Q0)
  5-hydroxy-2-oxo-4-ureido-2,5-dihydro-1H-imidazole-5-carboxylate + H(+) = (S)-allantoin + CO2 [RHEA:26301]
